A KEGG organism pathway
Organism: Nymphalis io (European peacock) (Eukaryotes > Animals > Insects > Lepidoptera)
Projected from a reference pathway through KEGG orthologs, so not all of it need apply to this organism.
Only part of this genome's gene assignments is listed here.

## Reaction sequence 1
1) [Protein]-L-serine => (Xyl)1 (Ser)1. UDP-D-xylose + [Protein]-L-serine <=> UDP + G00154 (R05925, EC 2.4.2.26). Catalysed by protein xylosyltransferase: oxt (126774373).
2) (Xyl)1 (Ser)1 => (Gal)1 (Xyl)1 (Ser)1. UDP-D-galactose + G00154 <=> UDP + G00155 (R05926, EC 2.4.1.133). Catalysed by xylosylprotein 4-beta-galactosyltransferase: 126778246.
3) (Gal)1 (Xyl)1 (Ser)1 => (Gal)2 (Xyl)1 (Ser)1. UDP-D-galactose + G00155 <=> UDP + G00156 (R05927, EC 2.4.1.134). Catalysed by galactosylxylosylprotein 3-beta-galactosyltransferase: beta3GalTII (126778792).
4) (Gal)2 (Xyl)1 (Ser)1 => (Gal)2 (GlcA)1 (Xyl)1 (Ser)1. UDP-D-glucuronate + G00156 <=> UDP + G00157 (R05928, EC 2.4.1.135). Catalysed by galactosylgalactosylxylosylprotein 3-beta-glucuronosyltransferase 3: GlcAT-I (126769613).

## Reaction sequence 2
1) (Gal)2 (GlcA)1 (Xyl)1 (Ser)1 => (Gal)2 (GlcA)1 (GlcNAc)1 (Xyl)1 (Ser)1. UDP-N-acetyl-D-glucosamine + G00157 <=> UDP + G00162 (R05930, EC 2.4.1.223). Catalysed by alpha-1,4-N-acetylglucosaminyltransferase EXTL3: botv (126778519).
2) (Gal)2 (GlcA)1 (GlcNAc)1 (Xyl)1 (Ser)1 => (Gal)2 (GlcA)2 (GlcNAc)1 (Xyl)1 (Ser)1. UDP-D-glucuronate + G00162 <=> UDP + G00163 (R05935, EC 2.4.1.225). Catalysed by glucuronyl/N-acetylglucosaminyl transferase EXT1: ttv (126771756); glucuronyl/N-acetylglucosaminyl transferase EXT2: sotv (126772326).
3) (Gal)2 (GlcA)2 (GlcNAc)1 (Xyl)1 (Ser)1 => (Gal)2 (GlcA)2 (GlcNAc)2 (Xyl)1 (Ser)1. UDP-N-acetyl-D-glucosamine + G00163 <=> UDP + G00164 (R05936, EC 2.4.1.224). Catalysed by alpha-1,4-N-acetylglucosaminyltransferase EXTL3: botv.

## Further reactions
  G00164 + UDP-D-glucuronate <=> G00165 + UDP (R10138, EC 2.4.1.225). Catalysed by glucuronyl/N-acetylglucosaminyl transferase EXT1: ttv; glucuronyl/N-acetylglucosaminyl transferase EXT2: sotv.
  G00165 + UDP-N-acetyl-D-glucosamine <=> G13062 + UDP (R10139, EC 2.4.1.224). Catalysed by glucuronyl/N-acetylglucosaminyl transferase EXT1: ttv; glucuronyl/N-acetylglucosaminyl transferase EXT2: sotv.

## Other genes on the map
  Hsepi (126770001): D-glucuronyl C5-epimerase B isoform X1 [K01793; EC 5.1.3.17]
  Hs2st (126781316): heparan sulfate 2-O-sulfotransferase HS2ST1 [K02513; EC 2.8.2.-]
  Hs6st (126773745): heparan sulfate 6-O-sulfotransferase HS6ST1 [K02514; EC 2.8.2.-]
  sfl (126768623): bifunctional heparan sulfate N-deacetylase/N-sulfotransferase [K02577; EC 3.5.1.-, 2.8.2.8]
  Hs3st-B (126770603): heparan sulfate glucosamine 3-O-sulfotransferase 3B1 [K07809; EC 2.8.2.30]
  Hs3st-A (126770305): heparan sulfate glucosamine 3-O-sulfotransferase 1 [K08104; EC 2.8.2.23]

The pathway described above: Glycosaminoglycan biosynthesis - heparan sulfate / heparin - Nymphalis io (European peacock)
KEGG pathway niq00534
Class: Metabolism > Glycan biosynthesis and metabolism

Heparan sulfate (HS) and heparin (Hep) are glycosaminoglycans with repeating disaccharide units that consist of alternating residues of alpha-D-glucosamine (GlcN) and uronic acid, the latter being either beta-D-glucuronic acid (GlcA) or alpha-L-iduronic acid (IdoA). In these sugar residues, sulfation modification may be performed at various positions. Structural studies show that Hep possesses a higher degree of sulfation than HS. The biosynthesis of HS/Hep occurs with the addition of the first GlcNAc residue by EXTL3 glycosyltransferase after completion of tetrasaccharide linkage region attached to serine residue of a core protein. The chain polymeraization is then catalyzed by EXT1 and EXT2 transferases. As the chain polymerizes, HS/Hep undergoes a series of modification reactions including N-deacetylation, N-sulfation, epimerization, and subsequently O-sulfation. As final products of biosynthesis, HS is present in the form of hepran sulfate proteoglycan (HSPG) whereas Hep exists as a sugar chain without a core protein. The proteoglycan families with HS, as well as CS (chondroitin sulfate), DS (dermatan sulfate), and KS (keratan sulfate), are composed of two main types depending on the subcellular locations: cell membrane and extracellular matrix. HS/Hep has been shown to bind to a variety of molecules, such as growth factors, chemokines, morphogens, and extracellular matrix components.

## Modules complete in this genome
  Glycosaminoglycan biosynthesis, linkage tetrasaccharide (M00057)
  Glycosaminoglycan biosynthesis, heparan sulfate backbone (M00059)
